Organism: Lysinibacillus halotolerans. Proteins placed by automatic annotation (unreviewed entries).

Sub-pathway: AMP from IMP
Step 1 of 2: adenylosuccinate synthase (EC 6.3.4.4). Genes: purA (EC501_09585, A0A3M8H9F9)
  IMP + L-aspartate + GTP = N(6)-(1,2-dicarboxyethyl)-AMP + GDP + phosphate + 2 H(+) [RHEA:15753]
Step 2 of 2: adenylosuccinate lyase (EC 4.3.2.2). Genes: purB (EC501_12150, A0A3M8H7F1)
  N(6)-(1,2-dicarboxyethyl)-AMP = fumarate + AMP [RHEA:16853]
  (2S)-2-[5-amino-1-(5-phospho-beta-D-ribosyl)imidazole-4-carboxamido]succinate = 5-amino-1-(5-phospho-beta-D-ribosyl)imidazole-4-carboxamide + fumarate [RHEA:23920]

Pathway: AMP biosynthesis via de novo pathway (purine metabolism) in Lysinibacillus halotolerans.
